EMBL GEMs Lewinella agarilytica DSM 24740: Threonine and Lysine Metabolism
Organism: Lewinella agarilytica DSM 24740
12 reactions and 14 genes.
The model file names no subsystems; reactions are grouped by the subsystem or pathway that their identifiers have in BiGG, VMH, KEGG or MetaCyc, so a group may be only a fragment of its pathway.

1. Aspartate kinase, EC 2.7.2.4
   L-Aspartate + ATP <=> 4-Phospho-L-aspartate + ADP  (cytosol)
   Genes: WP_090167348.1 or WP_090170430.1

2. Aspartate-semialdehyde dehydrogenase, EC 1.2.1.11
   L-Aspartate 4-semialdehyde + NADP+ + Phosphate <=> 4-Phospho-L-aspartate + H+ + NADPH  (cytosol)
   Genes: WP_090170681.1

3. L-allo-threonine dehydrogenase, EC 1.1.1.381
   L-Allo-threonine + NADP+ <=> L-2-Amino-3-oxobutanoate + H+ + NADPH  (cytosol)
   Genes: WP_090166243.1 or WP_090169491.1

4. Homoserine dehydrogenase (NADPH), EC 1.1.1.3
   L-Homoserine + NADP+ <=> L-Aspartate 4-semialdehyde + H+ + NADPH  (cytosol)
   Genes: WP_090167348.1

5. Dihydrodipicolinate synthase
   L-Aspartate 4-semialdehyde + Pyruvate => 2,3-Dihydrodipicolinate + H+ + 2 H2O  (cytosol)
   Genes: WP_090170151.1

6. Dihydrodipicolinate reductase (NADPH), EC 1.3.1.26
   2,3-Dihydrodipicolinate + H+ + NADPH => NADP+ + 2,3,4,5-Tetrahydrodipicolinate  (cytosol)
   Genes: WP_090171098.1

7. Tetrahydrodipicolinate succinylase, EC 2.3.1.117
   H2O + Succinyl-CoA + 2,3,4,5-Tetrahydrodipicolinate => CoA + N-Succinyl-2-L-amino-6-oxoheptanedioate  (cytosol)
   Genes: WP_090171863.1

8. Succinyldiaminopimelate transaminase, EC 2.6.1.17
   2-Oxoglutarate + N-Succinyl-LL-2,6-diaminoheptanedioate <=> L-Glutamate + N-Succinyl-2-L-amino-6-oxoheptanedioate  (cytosol)
   Genes: WP_090164930.1

9. Succinyl-diaminopimelate desuccinylase, EC 3.5.1.18
   H2O + N-Succinyl-LL-2,6-diaminoheptanedioate => LL-2,6-Diaminoheptanedioate + Succinate  (cytosol)
   Genes: WP_090169617.1

10. Diaminopimelate epimerase, EC 5.1.1.7
   LL-2,6-Diaminoheptanedioate <=> Meso-2,6-Diaminoheptanedioate  (cytosol)
   Genes: WP_090166299.1

11. Diaminopimelate decarboxylase, EC 4.1.1.20
   Meso-2,6-Diaminoheptanedioate + H+ => CO2 + L-Lysine  (cytosol)
   Genes: WP_090165172.1 or WP_090166327.1

12. Threonine synthase, EC 4.2.3.1
   H2O + O-Phospho-L-homoserine => Phosphate + L-Threonine  (cytosol)
   Genes: WP_090167344.1

Genes: WP_090170681.1, WP_090167348.1, WP_090170430.1, WP_090166243.1, WP_090169491.1, WP_090165172.1, WP_090166327.1, WP_090166299.1, WP_090171098.1, WP_090170151.1, WP_090169617.1, WP_090164930.1, WP_090171863.1, WP_090167344.1